Organism: Shewanella psychrophila. Proteins placed by automatic annotation (unreviewed entries).

Sub-pathway: N(2)-acetyl-L-ornithine from L-glutamate
Step 1 of 4: amino-acid N-acetyltransferase (EC 2.3.1.1). Genes: argA (Sps_03298, A0A1S6HSH4)
  L-glutamate + acetyl-CoA = N-acetyl-L-glutamate + CoA + H(+) [RHEA:24292]
Step 2 of 4: acetylglutamate kinase (EC 2.7.2.8). Genes: argB (Sps_05421, A0A1S6HYA7)
  N-acetyl-L-glutamate + ATP = N-acetyl-L-glutamyl 5-phosphate + ADP [RHEA:14629]
Step 3 of 4: N-acetyl-gamma-glutamyl-phosphate reductase (EC 1.2.1.38). Genes: argC (Sps_05422, A0A1S6HY48)
  N-acetyl-L-glutamate 5-semialdehyde + phosphate + NADP(+) = N-acetyl-L-glutamyl 5-phosphate + NADPH + H(+) [RHEA:21588]
Step 4 of 4: acetylornithine transaminase (EC 2.6.1.11). Genes: argD (Sps_05068, A0A1S6HX51)
  N(2)-acetyl-L-ornithine + 2-oxoglutarate = N-acetyl-L-glutamate 5-semialdehyde + L-glutamate [RHEA:18049]

Sub-pathway: carbamoyl phosphate from bicarbonate
Step 1 of 1: carbamoyl-phosphate synthase (glutamine-hydrolyzing) (EC 6.3.5.5). Genes: carA (Sps_04266, A0A1S6HV54)
  hydrogencarbonate + L-glutamine + 2 ATP + H2O = carbamoyl phosphate + L-glutamate + 2 ADP + phosphate + 2 H(+) [RHEA:18633]
  L-glutamine + H2O = L-glutamate + NH4(+) [RHEA:15889]
Step 1 of 1: carbamoyl-phosphate synthase (glutamine-hydrolyzing) (EC 6.3.5.5); carbamoyl-phosphate synthase (ammonia) (EC 6.3.4.16). Genes: carB (Sps_04265, A0A1S6HVB6)
  hydrogencarbonate + L-glutamine + 2 ATP + H2O = carbamoyl phosphate + L-glutamate + 2 ADP + phosphate + 2 H(+) [RHEA:18633]
  hydrogencarbonate + NH4(+) + 2 ATP = carbamoyl phosphate + 2 ADP + phosphate + 2 H(+) [RHEA:18029]

Sub-pathway: L-arginine from L-ornithine and carbamoyl phosphate
Step 2 of 3: argininosuccinate synthase (EC 6.3.4.5). Genes: argG (Sps_05419, A0A1S6HY32)
  L-citrulline + L-aspartate + ATP = 2-(N(omega)-L-arginino)succinate + AMP + diphosphate + H(+) [RHEA:10932]
Step 3 of 3: argininosuccinate lyase (EC 4.3.2.1); amino-acid N-acetyltransferase (EC 2.3.1.1). Genes: argH (Sps_05418, A0A1S6HY18)
  2-(N(omega)-L-arginino)succinate = fumarate + L-arginine [RHEA:24020]
  L-glutamate + acetyl-CoA = N-acetyl-L-glutamate + CoA + H(+) [RHEA:24292]

Not placed at a step:
Other members. Genes: argR (Sps_02698, A0A1S6HQP7)

Pathway: L-arginine biosynthesis (amino-acid biosynthesis) in Shewanella psychrophila.
